Insect hormone biosynthesis in Ciona intestinalis
Subsystem of Path2Models BMID000000140496, a genome-scale metabolic model of Ciona intestinalis. It holds 1 reaction and 1 gene.
The model assigns no subsystems; reactions are grouped by the KEGG pathway of their KEGG reaction, so a group may be only a fragment of its pathway. Arrows are two-way because the pipeline did not curate directions.

1. Cholesterol:NADP+ delta7-oxidoreductase (MNXR1552_i), EC 1.3.1.21
   H(+) + NADPH + cholesta-5,7-dien-3beta-ol <-> cholesterol + NADP(+)  (intracellular)
   Genes: LOC100176643
   KEGG R01456